# Cysteine and methionine metabolism - Streptomyces aureoverticillatus
KEGG pathway saov00270
Organism: Streptomyces aureoverticillatus (Prokaryotes > Bacteria > Actinomycetota > Streptomyces)
Derived from the reference map by orthology, which does not show that the pathway is active here.
Class: Metabolism > Amino acid metabolism

Cysteine and methionine are sulfur-containing amino acids. Cysteine is synthesized from serine through different pathways in different organism groups. In bacteria and plants, cysteine is converted from serine (via acetylserine) by transfer of hydrogen sulfide. In animals, methionine-derived homocysteine is used as sulfur source and its condensation product with serine (cystathionine) is converted to cysteine. Cysteine is metabolized to pyruvate in multiple routes. Methionine is an essential amino acid, which animals cannot synthesize. In bacteria and plants, methionine is synthesized from aspartate. S-Adenosylmethionine (SAM), synthesized from methionine and ATP, is a methyl group donor in many important transfer reactions including DNA methylation for regulation of gene expression. SAM may also be used to regenerate methionine in the methionine salvage pathway.

Methionine degradation (module M00035, complete in this genome):
(1) L-Methionine => S-Adenosyl-L-methionine. Orthophosphate + Diphosphate + S-Adenosyl-L-methionine <=> ATP + L-Methionine + H2O (R00177, EC 2.5.1.6). Catalysed by S-adenosylmethionine synthetase: G3H79_10645, G3H79_31380.
(2) S-Adenosyl-L-methionine => S-Adenosyl-L-homocysteine. S-Adenosyl-L-methionine + DNA cytosine <=> S-Adenosyl-L-homocysteine + 5-Methylcytosine in DNA (R04858, EC 2.1.1.37). Catalysed by DNA (cytosine-5)-methyltransferase 1: G3H79_19165, dcm (G3H79_23445), G3H79_23455.
(3) S-Adenosyl-L-homocysteine => L-Homocysteine. S-Adenosyl-L-homocysteine + H2O <=> Adenosine + L-Homocysteine (R00192, EC 3.13.2.1). Catalysed by adenosylhomocysteinase: G3H79_17290, G3H79_22560.
(4) L-Serine + L-Homocysteine => L-Cystathionine. L-Serine + L-Homocysteine <=> L-Cystathionine + H2O (R01290, EC 4.2.1.22). Catalysed by cystathionine beta-synthase: G3H79_22075.

Methionine biosynthesis, aspartate => homoserine => methionine (module M00017, partly present):
(1) L-Aspartate => 4-Phospho-L-aspartate. ATP + L-Aspartate <=> ADP + 4-Phospho-L-aspartate (R00480, EC 2.7.2.4). Catalysed by aspartate kinase: G3H79_16875.
(2) 4-Phospho-L-aspartate => L-Aspartate 4-semialdehyde. L-Aspartate 4-semialdehyde + Orthophosphate + NADP+ <=> 4-Phospho-L-aspartate + NADPH + H+ (R02291, EC 1.2.1.11). Catalysed by aspartate-semialdehyde dehydrogenase: G3H79_16870, G3H79_24705.
(3) L-Aspartate 4-semialdehyde <=> L-Homoserine. L-Homoserine + NAD+ <=> L-Aspartate 4-semialdehyde + NADH + H+ (R01773, EC 1.1.1.3). Catalysed by homoserine dehydrogenase: G3H79_11240. Alternatively: L-Homoserine + NADP+ <=> L-Aspartate 4-semialdehyde + NADPH + H+ (R01775, EC 1.1.1.3). Catalysed by homoserine dehydrogenase: G3H79_11240.
(4) L-Homoserine <=> O-Succinyl-L-homoserine. Reaction R01777. No gene is listed for this step.
(5) O-Succinyl-L-homoserine => L-Cystathionine. O-Succinyl-L-homoserine + L-Cysteine <=> L-Cystathionine + Succinate (R03260, EC 2.5.1.48). Catalysed by cystathionine gamma-synthase: G3H79_13030.
(6) From the product of step 3: L-Homoserine => O-Phospho-L-homoserine. ATP + L-Homoserine <=> ADP + O-Phospho-L-homoserine (R01771, EC 2.7.1.39). Catalysed by homoserine kinase: G3H79_11230.
(7) O-Phospho-L-homoserine => L-Cystathionine. Reaction R13363. No gene is listed for this step.
(8) L-Cystathionine => L-Homocysteine. L-Cystathionine + H2O <=> L-Homocysteine + Ammonia + Pyruvate (R01286, EC 4.4.1.13). Catalysed by cysteine-S-conjugate beta-lyase: G3H79_17040.
(9) L-Homocysteine => L-Methionine. 5-Methyltetrahydrofolate + L-Homocysteine <=> Tetrahydrofolate + L-Methionine (R00946, EC 2.1.1.13). Catalysed by 5-methyltetrahydrofolate--homocysteine methyltransferase: metH (G3H79_30410). Alternatively: 5-Methyltetrahydropteroyltri-L-glutamate + L-Homocysteine <=> Tetrahydropteroyltri-L-glutamate + L-Methionine (R04405, EC 2.1.1.14). Catalysed by 5-methyltetrahydropteroyltriglutamate--homocysteine methyltransferase: metE (G3H79_37605).

Further reactions:
S-Adenosylmethioninamine => 5'-Methylthioadenosine. S-Adenosylmethioninamine + Putrescine <=> 5'-Methylthioadenosine + Spermidine (R01920, EC 2.5.1.16). Catalysed by spermidine synthase: G3H79_17065.
5'-Methylthioadenosine => S-Methyl-5-thio-D-ribose 1-phosphate. 5'-Methylthioadenosine + Orthophosphate <=> Adenine + S-Methyl-5-thio-D-ribose 1-phosphate (R01402, EC 2.4.2.28). Catalysed by 5'-methylthioadenosine phosphorylase: G3H79_21525; purine-nucleoside/S-methyl-5'-thioadenosine phosphorylase / adenosine deaminase: pgeF (G3H79_27680).
S-Methyl-5-thio-D-ribose 1-phosphate <=> S-Methyl-5-thio-D-ribulose 1-phosphate (R04420, EC 5.3.1.23). Catalysed by methylthioribose-1-phosphate isomerase: mtnA (G3H79_22620).
L-Cystathionine <=> L-Cysteine. L-Cystathionine + H2O <=> L-Cysteine + Ammonia + 2-Oxobutanoate (R01001, EC 4.4.1.1). Catalysed by cystathionine gamma-lyase: G3H79_18505.
O-Acetyl-L-serine + Hydrogen sulfide => L-Cysteine. O-Acetyl-L-serine + Hydrogen sulfide <=> L-Cysteine + Acetate (R00897, EC 2.5.1.47). Catalysed by cysteine synthase: G3H79_23845, G3H79_25735, G3H79_34140.
5'-Methylthioadenosine => 5'-S-Methyl-5'-thioinosine. 5'-Methylthioadenosine + H2O <=> 5'-S-Methyl-5'-thioinosine + Ammonia (R09660, EC 3.5.4.31). Catalysed by 5-methylthioadenosine/S-adenosylhomocysteine deaminase: G3H79_28370, G3H79_30375.
L-Homocysteine => L-Methionine. S-Methyl-L-methionine + L-Homocysteine <=> 2 L-Methionine (R11063, EC 2.1.1.10). Catalysed by homocysteine S-methyltransferase: mmuM (G3H79_01465).
S-Inosyl-L-homocysteine => S-Adenosyl-L-homocysteine. S-Adenosyl-L-homocysteine + H2O <=> S-Inosyl-L-homocysteine + Ammonia (R00193, EC 3.5.4.28). Catalysed by 5-methylthioadenosine/S-adenosylhomocysteine deaminase: G3H79_28370, G3H79_30375.
O-Acetyl-L-homoserine => L-Homocysteine. O-Acetyl-L-homoserine + Thiosulfate + Thioredoxin + H+ <=> L-Homocysteine + Sulfite + Thioredoxin disulfide + Acetate (R02026). Catalysed by cystathionine gamma-synthase: G3H79_13030.
O-Acetyl-L-homoserine => L-Cystathionine. O-Acetyl-L-homoserine + L-Cysteine <=> L-Cystathionine + Acetate (R03217, EC 2.5.1.48). Catalysed by cystathionine gamma-synthase: G3H79_13030.
O-Succinyl-L-homoserine => 2-Oxobutanoate. O-Succinyl-L-homoserine + H2O <=> 2-Oxobutanoate + Succinate + Ammonia (R00999, EC 2.5.1.48). Catalysed by cystathionine gamma-synthase: G3H79_13030.
2-Oxobutanoate <=> (S)-2-Aminobutanoate. (S)-2-Aminobutanoate + 2-Oxoglutarate <=> 2-Oxobutanoate + L-Glutamate (R10991, EC 2.6.1.42). Catalysed by branched-chain amino acid aminotransferase: G3H79_04390, G3H79_10125, G3H79_31020, G3H79_36270.
(S)-2-Aminobutanoate => gamma-L-Glutamyl-L-2-aminobutyrate. ATP + L-Glutamate + (S)-2-Aminobutanoate <=> ADP + Orthophosphate + gamma-L-Glutamyl-L-2-aminobutyrate (R10993, EC 6.3.2.2). Catalysed by glutamate---cysteine ligase: egtA (G3H79_03195).
O-Succinyl-L-homoserine => L-Homocysteine. O-Succinyl-L-homoserine + Hydrogen sulfide <=> L-Homocysteine + Succinate (R01288, EC 2.5.1.48). Catalysed by cystathionine gamma-synthase: G3H79_13030.
L-Cysteine <=> Pyruvate. L-Cysteine + H2O <=> Hydrogen sulfide + Pyruvate + Ammonia (R00782, EC 4.4.1.1, 4.4.1.13, 4.4.1.28). Catalysed by cystathionine gamma-lyase: G3H79_18505; cysteine-S-conjugate beta-lyase: G3H79_17040; L-cysteine desulfidase: G3H79_34140.
3-Sulfino-L-alanine => 3-Sulfinylpyruvate. 3-Sulfino-L-alanine + 2-Oxoglutarate <=> 3-Sulfinylpyruvate + L-Glutamate (R02619, EC 2.6.1.1). Catalysed by aspartate aminotransferase: G3H79_14655.
Mercaptopyruvate => 3-Mercaptolactate. 3-Mercaptolactate + NAD+ <=> Mercaptopyruvate + NADH + H+ (R03104, EC 1.1.1.27). Catalysed by L-lactate dehydrogenase: G3H79_35470.
Mercaptopyruvate => Pyruvate. Mercaptopyruvate + Thioredoxin <=> Hydrogen sulfide + Pyruvate + Thioredoxin disulfide (R03105, EC 2.8.1.2). Catalysed by thiosulfate/3-mercaptopyruvate sulfurtransferase: G3H79_08420, G3H79_19825.
L-Cysteine <=> Mercaptopyruvate. L-Cysteine + 2-Oxoglutarate <=> Mercaptopyruvate + Glutamate (R00896, EC 2.6.1.1). Catalysed by aspartate aminotransferase: G3H79_14655.
L-Cysteate <=> 3-Sulfopyruvate. L-Cysteate + 2-Oxoglutarate <=> 3-Sulfopyruvate + L-Glutamate (R02433, EC 2.6.1.1). Catalysed by aspartate aminotransferase: G3H79_14655.
L-Cysteine <=> D-Cysteine (R00903, EC 5.1.1.10). Catalysed by amino-acid racemase: G3H79_22200.
L-Cystine => Thiocysteine. L-Cystine + H2O <=> Pyruvate + Ammonia + Thiocysteine (R02408, EC 4.4.1.1, 4.4.1.13). Catalysed by cystathionine gamma-lyase: G3H79_18505; cysteine-S-conjugate beta-lyase: G3H79_17040.
L-Serine => Dehydroalanine. L-Serine <=> Dehydroalanine + H2O (R00590, EC 4.3.1.17). Catalysed by L-serine dehydratase: G3H79_10475.
O-Phospho-L-serine <=> 3-Phosphonooxypyruvate. O-Phospho-L-serine + 2-Oxoglutarate <=> 3-Phosphonooxypyruvate + L-Glutamate (R04173, EC 2.6.1.52). Catalysed by phosphoserine aminotransferase: serC (G3H79_20660).
3-Phosphonooxypyruvate <=> 3-Phospho-D-glycerate. 3-Phospho-D-glycerate + NAD+ <=> 3-Phosphonooxypyruvate + NADH + H+ (R01513, EC 1.1.1.95). Catalysed by D-3-phosphoglycerate dehydrogenase / 2-oxoglutarate reductase: G3H79_02700, G3H79_05895, G3H79_10200.
O-Phospho-L-serine => L-Cysteine. O-Phospho-L-serine + Hydrogen sulfide <=> L-Cysteine + Orthophosphate (R07274, EC 2.5.1.47). Catalysed by cysteine synthase: G3H79_23845, G3H79_25735, G3H79_34140.
O-Phospho-L-serine => S-Sulfo-L-cysteine. O-Phospho-L-serine + Thiosulfate <=> S-Sulfo-L-cysteine + Orthophosphate (R12092, EC 2.8.5.1). Catalysed by S-sulfo-L-cysteine synthase (3-phospho-L-serine-dependent): G3H79_19475.
1-Aminocyclopropane-1-carboxylate => 2-Oxobutanoate. 1-Aminocyclopropane-1-carboxylate + H2O <=> 2-Oxobutanoate + Ammonia (R00997, EC 3.5.99.7). Catalysed by 1-aminocyclopropane-1-carboxylate deaminase: G3H79_11600, G3H79_28880.
(2R)-3-Sulfolactate <=> 3-Sulfopyruvate. (2R)-3-Sulfolactate + NAD+ <=> 3-Sulfopyruvate + NADH + H+ (R07136, EC 1.1.1.37). Catalysed by malate dehydrogenase: G3H79_13955.

Modules complete in this genome:
Methionine degradation (M00035)
Cysteine biosynthesis, homocysteine + serine => cysteine (M00338)
